# Glycerolipid metabolism - Leucobacter luti
KEGG pathway llut00561
Organism: Leucobacter luti (Prokaryotes > Bacteria > Actinomycetota > Leucobacter)
Derived from the reference map by orthology, which does not show that the pathway is active here.
Class: Metabolism > Lipid metabolism

Reactions:
- 1-Acyl-sn-glycerol 3-phosphate => Phosphatidate. Phosphatidate + CoA <=> 1-Acyl-sn-glycerol 3-phosphate + Acyl-CoA (R02241, EC 2.3.1.51). Catalysed by 1-acyl-sn-glycerol-3-phosphate acyltransferase: K1X41_02810.
- sn-Glycerol 3-phosphate => Glycerol. sn-Glycerol 3-phosphate + H2O <=> Glycerol + Orthophosphate (R00841, EC 3.1.3.21). Catalysed by glycerol-1-phosphatase: K1X41_05760.
- Glycerol => sn-Glycerol 3-phosphate. ATP + Glycerol <=> ADP + sn-Glycerol 3-phosphate (R00847, EC 2.7.1.30). Catalysed by glycerol kinase: glpK (K1X41_10190).
- 1,2-Diacyl-sn-glycerol => Phosphatidate. ATP + 1,2-Diacyl-sn-glycerol <=> ADP + Phosphatidate (R02240, EC 2.7.1.107). Catalysed by diacylglycerol kinase (ATP): K1X41_11015.
- D-Glyceraldehyde <=> D-Glycerate. D-Glyceraldehyde + NAD+ + H2O <=> D-Glycerate + NADH + H+ (R01752, EC 1.2.1.3). Catalysed by aldehyde dehydrogenase (NAD+): K1X41_06250.
- D-Glycerate => 2-Phospho-D-glycerate. D-Glycerate + ATP <=> 2-Phospho-D-glycerate + ADP (R08572, EC 2.7.1.165). Catalysed by glycerate 2-kinase: K1X41_08810.
